A KEGG organism pathway
Organism: Neisseria elongata (Prokaryotes > Bacteria > Betaproteobacteria > Neisseria)
Projected from a reference pathway through KEGG orthologs, so not all of it need apply to this organism.

Reaction sequence 1:
(1) Chorismate <=> 4-Hydroxybenzoate. 4-Hydroxybenzoate + Pyruvate <=> Chorismate (R01302, EC 4.1.3.40). Catalysed by chorismate lyase: NELON_07170.
(2) 4-Hydroxybenzoate + all-trans-Polyprenyl diphosphate => 4-Hydroxy-3-polyprenylbenzoate. all-trans-Polyprenyl diphosphate + 4-Hydroxybenzoate <=> 4-Hydroxy-3-polyprenylbenzoate + Diphosphate (R05000, EC 2.5.1.39). Catalysed by 4-hydroxybenzoate polyprenyltransferase: NELON_03355.
(3) 4-Hydroxy-3-polyprenylbenzoate => 2-Polyprenylphenol. 2-Polyprenylphenol + CO2 <=> 4-Hydroxy-3-polyprenylbenzoate (R04985, EC 4.1.1.98). Catalysed by 4-hydroxy-3-polyprenylbenzoate decarboxylase: NELON_05900; flavin prenyltransferase: NELON_00495.
(4) 2-Polyprenylphenol => 2-Polyprenyl-6-hydroxyphenol. 2-Polyprenylphenol + Prephenate + Acceptor <=> 2-Polyprenyl-6-hydroxyphenol + Phenylpyruvate + CO2 + Reduced acceptor (R13439, EC 1.97.1.15). Catalysed by 2-(all-trans-polyprenyl)phenol 6-hydroxylase (prephenate) UbiU: NELON_11205; 2-(all-trans-polyprenyl)phenol 6-hydroxylase (prephenate) UbiV: NELON_11200.
(5) 2-Polyprenyl-6-hydroxyphenol => 2-Polyprenyl-6-methoxyphenol. 2-Polyprenyl-6-hydroxyphenol + S-Adenosyl-L-methionine <=> 2-Polyprenyl-6-methoxyphenol + S-Adenosyl-L-homocysteine (R08769, EC 2.1.1.222). Catalysed by 2-polyprenyl-6-hydroxyphenyl methylase / 3-demethylubiquinone-9 3-methyltransferase: NELON_00900.
(6) 2-Polyprenyl-6-methoxyphenol => 2-Methoxy-6-all-trans-polyprenyl-1,4-benzoquinol. 2-Polyprenyl-6-methoxyphenol + Prephenate + Acceptor <=> 2-Methoxy-6-all-trans-polyprenyl-1,4-benzoquinol + Phenylpyruvate + CO2 + Reduced acceptor (R13440, EC 1.97.1.15). Catalysed by 2-(all-trans-polyprenyl)phenol 6-hydroxylase (prephenate) UbiU: NELON_11205; 2-(all-trans-polyprenyl)phenol 6-hydroxylase (prephenate) UbiV: NELON_11200.
(7) 2-Methoxy-6-all-trans-polyprenyl-1,4-benzoquinol => 5-Methoxy-2-methyl-3-(all-trans-polyprenyl)benzene-1,4-diol. S-Adenosyl-L-methionine + 2-Methoxy-6-all-trans-polyprenyl-1,4-benzoquinol <=> S-Adenosyl-L-homocysteine + 5-Methoxy-2-methyl-3-(all-trans-polyprenyl)benzene-1,4-diol (R09737, EC 2.1.1.201). Catalysed by demethylmenaquinone methyltransferase / 2-methoxy-6-polyprenyl-1,4-benzoquinol methylase: NELON_07125.
(8) 5-Methoxy-2-methyl-3-(all-trans-polyprenyl)benzene-1,4-diol => 3-Demethylubiquinol. 5-Methoxy-2-methyl-3-(all-trans-polyprenyl)benzene-1,4-diol + Prephenate + Acceptor <=> 3-Demethylubiquinol + Phenylpyruvate + CO2 + Reduced acceptor (R13441, EC 1.97.1.15). Catalysed by 2-(all-trans-polyprenyl)phenol 6-hydroxylase (prephenate) UbiU: NELON_11205; 2-(all-trans-polyprenyl)phenol 6-hydroxylase (prephenate) UbiV: NELON_11200.
(9) 3-Demethylubiquinol => Ubiquinol. S-Adenosyl-L-methionine + 3-Demethylubiquinol <=> S-Adenosyl-L-homocysteine + Ubiquinol (R12657, EC 2.1.1.64). Catalysed by 2-polyprenyl-6-hydroxyphenyl methylase / 3-demethylubiquinone-9 3-methyltransferase: NELON_00900.

Further reactions:
- Demethylmenaquinol => Menaquinol. Demethylmenaquinol + S-Adenosyl-L-methionine <=> Menaquinol + S-Adenosyl-L-homocysteine (R09736, EC 2.1.1.163). Catalysed by demethylmenaquinone methyltransferase / 2-methoxy-6-polyprenyl-1,4-benzoquinol methylase: NELON_07125.
- Phylloquinone => Phylloquinol. Phylloquinone + NADH + H+ <=> Phylloquinol + NAD+ (R03816, EC 1.6.5.2). Catalysed by NAD(P)H dehydrogenase (quinone): NELON_09350.
- Menaquinone => Menaquinol. Menaquinone + H+ + NADH <=> Menaquinol + NAD+ (R02964, EC 1.6.5.2). Catalysed by NAD(P)H dehydrogenase (quinone): NELON_09350.
- 2-Polyprenyl-6-methoxy-1,4-benzoquinone + S-Adenosyl-L-methionine <=> 2-Polyprenyl-3-methyl-6-methoxy-1,4-benzoquinone + S-Adenosyl-L-homocysteine (R08774). Catalysed by demethylmenaquinone methyltransferase / 2-methoxy-6-polyprenyl-1,4-benzoquinol methylase: NELON_07125.

The pathway described above: Ubiquinone and other terpenoid-quinone biosynthesis - Neisseria elongata
KEGG pathway nel00130
Class: Metabolism > Metabolism of cofactors and vitamins

Modules complete in this genome:
- Ubiquinone biosynthesis, O2-independent, prokaryotes, chorismate (+ polyprenyl-PP) => ubiquinol (M00989)
